Iron-sulfur cluster biosynthesis in Pelistega ratti

Class: Cofactor biosynthesis. Proteins placed by automatic annotation (unreviewed entries).

Member: cysteine desulfurase (EC 2.8.1.7). Genes: iscS (F9B74_09530, A0A6L9Y850)
  (sulfur carrier)-H + L-cysteine = (sulfur carrier)-SH + L-alanine [RHEA:43892]
